Pathway: Quorum sensing - Polaribacter reichenbachii
KEGG pathway prn02024
Organism: Polaribacter reichenbachii (Prokaryotes > Bacteria > Bacteroidota > Polaribacter)
Derived from the reference map by orthology, which does not show that the pathway is active here.
Only part of this genome's gene assignments is listed here.
Class: Cellular Processes > Cellular community - prokaryotes

Quorum sensing (QS) is a regulatory system that allows bacteria to share information about cell density and adjust gene expression accordingly. All QS bacteria produce and release chemical signal molecules called autoinducers (AIs) that increase in concentration as a function of cell density. The most commonly studied AIs belong to one of the following three categories: acylated homoserine lactones, also referred to as AI-1, used by Gram-negative bacteria; peptide signals, used by Gram-positive bacteria; and AI-2, used by both Gram-negative and Gram-positive bacteria. QS can be divided into at least 4 steps: production of AIs by the bacterial cell; release of AIs, either actively or passively, into the surrounding environment; recognition of AIs by specific receptors; and leading to changes in gene regulation once they exceed a threshold concentration. The processes controlled by QS include virulence, competence, conjugation, antibiotic production, motility, sporulation, and biofilm formation.

## Genes
* BW723_02045: anthranilate synthase component I [K01657; EC 4.1.3.27]
* BW723_02040: aminodeoxychorismate/anthranilate synthase component II [K01658; EC 4.1.3.27]
* BW723_16215: long-chain fatty acid--CoA ligase [K01897; EC 6.2.1.3]
* secA (BW723_11515): preprotein translocase subunit SecA [K03070; EC 7.4.2.8]
* BW723_11895: signal recognition particle protein [K03106; EC 3.6.5.4]
* BW723_11085: signal recognition particle-docking protein FtsY [K03110]
* BW723_14235: hypothetical protein [K09936]
* BW723_16770: riboflavin biosynthesis protein RibD [K11752; EC 3.5.4.26, 1.1.1.193]
